A KEGG organism pathway
Organism: Xenorhabdus budapestensis (Prokaryotes > Bacteria > Enterobacteria > Xenorhabdus)
Projected from a reference pathway through KEGG orthologs, so not all of it need apply to this organism.

[Reaction sequence 1 (genes listed for only part of it)]
(1) L-Tyrosine => (2S)-3-(4-Hydroxyphenyl)-2-isocyanopropanoate. L-Tyrosine + D-Ribulose 5-phosphate <=> (2S)-3-(4-Hydroxyphenyl)-2-isocyanopropanoate + Hydroxyacetone + Formaldehyde + Orthophosphate + H2O (R12150, EC 4.1.99.24). Catalysed by L-tyrosine isonitrile synthase: HGO23_05580, HGO23_15000.
(2) (2S)-3-(4-Hydroxyphenyl)-2-isocyanopropanoate => (2E)-3-(4-Hydroxyphenyl)-2-isocyanoprop-2-enoate. (2S)-3-(4-Hydroxyphenyl)-2-isocyanopropanoate + 2-Oxoglutarate + Oxygen <=> (2E)-3-(4-Hydroxyphenyl)-2-isocyanoprop-2-enoate + Succinate + CO2 + H2O (R12081, EC 1.14.20.9). Catalysed by L-tyrosine isonitrile desaturase/decarboxylase: HGO23_14995.
(3) (2E)-3-(4-Hydroxyphenyl)-2-isocyanoprop-2-enoate => Paerucumarin. Reaction R12884. No gene is listed for this step.

The pathway described above: Biosynthesis of various other secondary metabolites - Xenorhabdus budapestensis
KEGG pathway xbu00997
Class: Metabolism > Biosynthesis of other secondary metabolites
